# snap_masked-scaffold11766-abinit-gene-0.8 targets (part 2 of 2)

Organism: Eragrostis tef
Source: PlantRegMap
Method: promoter scan with the factor's binding motif, no further support

Genes with the motif in their promoter, continued:
maker-scaffold3820-snap-gene-0.55, maker-scaffold3829-snap-gene-1.69, maker-scaffold3830-augustus-gene-0.37, maker-scaffold3835-snap-gene-0.36, maker-scaffold3838-augustus-gene-2.29, maker-scaffold385-augustus-gene-1.10, maker-scaffold3851-snap-gene-1.55, maker-scaffold3853-snap-gene-1.39, maker-scaffold3855-snap-gene-0.19, maker-scaffold3861-snap-gene-1.16, maker-scaffold388-snap-gene-1.30, maker-scaffold389-snap-gene-2.53, maker-scaffold3896-snap-gene-0.33, maker-scaffold390-snap-gene-1.32, maker-scaffold3909-augustus-gene-0.27, maker-scaffold3911-augustus-gene-0.27, maker-scaffold3929-augustus-gene-1.29, maker-scaffold3954-snap-gene-0.26, maker-scaffold3977-augustus-gene-0.9, maker-scaffold4027-snap-gene-0.36, maker-scaffold4037-augustus-gene-2.26, maker-scaffold4071-snap-gene-0.25, maker-scaffold4083-snap-gene-0.26, maker-scaffold4084-snap-gene-0.12, maker-scaffold409-augustus-gene-2.48,
maker-scaffold4129-snap-gene-0.38, maker-scaffold4156-snap-gene-0.46, maker-scaffold4165-augustus-gene-1.14, maker-scaffold4165-snap-gene-1.21, maker-scaffold4172-snap-gene-0.38, maker-scaffold4200-snap-gene-0.16, maker-scaffold4209-snap-gene-0.21, maker-scaffold4216-augustus-gene-1.37, maker-scaffold4269-augustus-gene-0.25, maker-scaffold4300-snap-gene-0.23, maker-scaffold4324-snap-gene-0.30, maker-scaffold433-snap-gene-2.66, maker-scaffold434-augustus-gene-1.55, maker-scaffold4342-augustus-gene-2.15, maker-scaffold4349-augustus-gene-2.37, maker-scaffold4349-snap-gene-1.45, maker-scaffold4360-snap-gene-0.20, maker-scaffold4373-snap-gene-1.25, maker-scaffold4380-snap-gene-1.46, maker-scaffold4420-snap-gene-1.28, maker-scaffold4431-snap-gene-2.31, maker-scaffold445-snap-gene-1.33, maker-scaffold4453-snap-gene-0.40, maker-scaffold4461-augustus-gene-0.11, maker-scaffold4493-augustus-gene-1.14,
maker-scaffold4497-snap-gene-0.15, maker-scaffold450-augustus-gene-0.21, maker-scaffold4509-snap-gene-0.36, maker-scaffold4524-snap-gene-1.31, maker-scaffold4525-augustus-gene-0.20, maker-scaffold4536-snap-gene-0.22, maker-scaffold4537-augustus-gene-0.25, maker-scaffold4548-snap-gene-0.39, maker-scaffold455-augustus-gene-0.30, maker-scaffold4555-snap-gene-0.35, maker-scaffold4566-augustus-gene-1.33, maker-scaffold457-augustus-gene-0.25, maker-scaffold4571-snap-gene-0.24, maker-scaffold4578-snap-gene-0.42, maker-scaffold4604-snap-gene-0.39, maker-scaffold461-snap-gene-2.38, maker-scaffold462-snap-gene-3.55, maker-scaffold4636-augustus-gene-0.20, maker-scaffold4640-augustus-gene-1.17, maker-scaffold4647-snap-gene-1.51, maker-scaffold465-augustus-gene-0.27, maker-scaffold465-snap-gene-0.33, maker-scaffold4651-augustus-gene-0.21, maker-scaffold4653-augustus-gene-0.11, maker-scaffold4654-snap-gene-0.31,
maker-scaffold4662-snap-gene-1.42, maker-scaffold468-augustus-gene-0.33, maker-scaffold4687-augustus-gene-1.41, maker-scaffold4703-augustus-gene-1.55, maker-scaffold4725-augustus-gene-2.29, maker-scaffold4729-snap-gene-0.21, maker-scaffold4730-augustus-gene-0.28, maker-scaffold4749-augustus-gene-0.34, maker-scaffold4766-snap-gene-0.42, maker-scaffold4779-augustus-gene-1.45, maker-scaffold4789-augustus-gene-0.19, maker-scaffold4795-augustus-gene-1.33, maker-scaffold4795-augustus-gene-1.34, maker-scaffold4798-snap-gene-3.25, maker-scaffold48-snap-gene-2.44, maker-scaffold4805-augustus-gene-0.41, maker-scaffold4842-snap-gene-0.42, maker-scaffold489-snap-gene-1.59, maker-scaffold4893-snap-gene-0.43, maker-scaffold4895-snap-gene-0.36, maker-scaffold496-augustus-gene-0.24, maker-scaffold4993-snap-gene-0.19, maker-scaffold5020-snap-gene-2.42, maker-scaffold5029-augustus-gene-0.25, maker-scaffold503-augustus-gene-0.19,
maker-scaffold5033-augustus-gene-0.16, maker-scaffold5062-augustus-gene-2.49, maker-scaffold5062-snap-gene-0.43, maker-scaffold5067-snap-gene-0.34, maker-scaffold51-augustus-gene-0.44, maker-scaffold5118-snap-gene-0.22, maker-scaffold5134-augustus-gene-0.22, maker-scaffold5152-snap-gene-0.34, maker-scaffold5168-snap-gene-0.3, maker-scaffold5176-augustus-gene-0.17, maker-scaffold5193-snap-gene-0.48, maker-scaffold52-snap-gene-0.33, maker-scaffold520-augustus-gene-1.48, maker-scaffold5201-augustus-gene-0.16, maker-scaffold5210-augustus-gene-0.27, maker-scaffold5210-snap-gene-0.32, maker-scaffold5212-augustus-gene-0.5, maker-scaffold5214-snap-gene-1.46, maker-scaffold523-snap-gene-0.12, maker-scaffold5237-augustus-gene-0.21, maker-scaffold5283-snap-gene-0.43, maker-scaffold5289-augustus-gene-0.26, maker-scaffold5313-augustus-gene-0.31, maker-scaffold5322-snap-gene-1.53, maker-scaffold5345-augustus-gene-0.31,
maker-scaffold535-snap-gene-0.35, maker-scaffold5350-augustus-gene-1.43, maker-scaffold5350-snap-gene-1.66, maker-scaffold5353-snap-gene-0.34, maker-scaffold536-augustus-gene-0.9, maker-scaffold5362-augustus-gene-0.29, maker-scaffold5369-augustus-gene-0.33, maker-scaffold5408-augustus-gene-0.35, maker-scaffold5435-snap-gene-1.20, maker-scaffold5466-augustus-gene-0.24, maker-scaffold5477-augustus-gene-0.36, maker-scaffold5489-snap-gene-0.34, maker-scaffold5501-augustus-gene-0.10, maker-scaffold553-augustus-gene-2.42, maker-scaffold553-snap-gene-0.29, maker-scaffold5539-snap-gene-0.39, maker-scaffold554-augustus-gene-1.26, maker-scaffold555-augustus-gene-0.39, maker-scaffold556-snap-gene-0.41, maker-scaffold5606-augustus-gene-1.16, maker-scaffold5609-augustus-gene-0.33, maker-scaffold5617-augustus-gene-2.27, maker-scaffold5654-augustus-gene-0.35, maker-scaffold5659-augustus-gene-0.37, maker-scaffold5674-snap-gene-1.36,
maker-scaffold5681-snap-gene-0.37, maker-scaffold5682-snap-gene-0.57, maker-scaffold5687-augustus-gene-0.28, maker-scaffold572-augustus-gene-1.32, maker-scaffold574-snap-gene-1.35, maker-scaffold5742-snap-gene-1.19, maker-scaffold5784-snap-gene-0.32, maker-scaffold5813-augustus-gene-0.20, maker-scaffold5814-augustus-gene-0.24, maker-scaffold5821-snap-gene-0.22, maker-scaffold5832-snap-gene-0.22, maker-scaffold585-snap-gene-0.40, maker-scaffold5851-snap-gene-0.48, maker-scaffold586-snap-gene-0.39, maker-scaffold5861-augustus-gene-1.25, maker-scaffold5862-snap-gene-0.33, maker-scaffold5879-snap-gene-0.18, maker-scaffold5898-snap-gene-0.36, maker-scaffold590-snap-gene-2.16, maker-scaffold5929-snap-gene-0.34, maker-scaffold593-snap-gene-0.25, maker-scaffold5948-snap-gene-0.17, maker-scaffold5948-snap-gene-0.18, maker-scaffold5996-augustus-gene-0.25, maker-scaffold6005-snap-gene-0.16,
maker-scaffold6019-snap-gene-0.8, maker-scaffold603-snap-gene-0.39, maker-scaffold6033-augustus-gene-0.24, maker-scaffold6033-augustus-gene-0.25, maker-scaffold6039-snap-gene-0.35, maker-scaffold6042-augustus-gene-1.40, maker-scaffold6101-snap-gene-0.22, maker-scaffold6139-augustus-gene-0.26, maker-scaffold617-augustus-gene-1.39, maker-scaffold619-augustus-gene-0.30, maker-scaffold6216-snap-gene-1.14, maker-scaffold6219-augustus-gene-0.32, maker-scaffold624-augustus-gene-1.34, maker-scaffold624-snap-gene-0.45, maker-scaffold6241-snap-gene-0.36, maker-scaffold628-augustus-gene-0.24, maker-scaffold6293-snap-gene-0.11, maker-scaffold630-augustus-gene-3.35, maker-scaffold630-snap-gene-3.41, maker-scaffold633-augustus-gene-1.38, maker-scaffold6342-snap-gene-0.42, maker-scaffold6351-augustus-gene-0.34, maker-scaffold6351-snap-gene-0.50, maker-scaffold636-snap-gene-0.27, maker-scaffold6361-augustus-gene-0.30,
maker-scaffold6417-augustus-gene-0.22, maker-scaffold6425-augustus-gene-2.37, maker-scaffold6447-snap-gene-0.31, maker-scaffold647-augustus-gene-2.40, maker-scaffold6484-augustus-gene-0.4, maker-scaffold6518-snap-gene-0.44, maker-scaffold6528-snap-gene-0.14, maker-scaffold654-snap-gene-0.36, maker-scaffold6549-snap-gene-0.42, maker-scaffold6629-augustus-gene-0.4, maker-scaffold6638-snap-gene-0.38, maker-scaffold667-snap-gene-0.30, maker-scaffold6703-snap-gene-0.9, maker-scaffold6736-snap-gene-1.32, maker-scaffold6753-snap-gene-0.48, maker-scaffold6775-augustus-gene-0.38, maker-scaffold682-augustus-gene-0.37, maker-scaffold6857-snap-gene-0.35, maker-scaffold6881-snap-gene-0.28, maker-scaffold6903-augustus-gene-0.9, maker-scaffold6943-snap-gene-0.27, maker-scaffold6957-snap-gene-0.27, maker-scaffold699-augustus-gene-3.26, maker-scaffold699-snap-gene-1.44, maker-scaffold699-snap-gene-2.39,
maker-scaffold7005-augustus-gene-0.32, maker-scaffold7015-augustus-gene-0.23, maker-scaffold7018-augustus-gene-0.35, maker-scaffold7058-augustus-gene-0.27, maker-scaffold708-snap-gene-0.35, maker-scaffold7092-augustus-gene-0.10, maker-scaffold7102-snap-gene-0.10, maker-scaffold7124-augustus-gene-0.22, maker-scaffold713-snap-gene-1.14, maker-scaffold714-snap-gene-1.59, maker-scaffold7170-snap-gene-0.33, maker-scaffold7174-snap-gene-0.44, maker-scaffold7192-augustus-gene-0.36, maker-scaffold7352-snap-gene-0.38, maker-scaffold738-augustus-gene-0.27, maker-scaffold7395-augustus-gene-0.12, maker-scaffold741-snap-gene-0.30, maker-scaffold7413-augustus-gene-0.29, maker-scaffold7415-snap-gene-1.16, maker-scaffold750-augustus-gene-1.41, maker-scaffold7545-snap-gene-0.44, maker-scaffold756-augustus-gene-0.34, maker-scaffold7598-augustus-gene-0.28, maker-scaffold7700-augustus-gene-0.30, maker-scaffold7710-snap-gene-0.19,
maker-scaffold7713-augustus-gene-0.21, maker-scaffold774-augustus-gene-0.45, maker-scaffold7773-augustus-gene-0.32, maker-scaffold781-augustus-gene-2.34, maker-scaffold781-snap-gene-4.54, maker-scaffold7823-snap-gene-0.39, maker-scaffold783-augustus-gene-0.27, maker-scaffold783-augustus-gene-2.23, maker-scaffold7842-augustus-gene-2.35, maker-scaffold785-snap-gene-0.13, maker-scaffold7852-augustus-gene-0.22, maker-scaffold7873-snap-gene-0.2, maker-scaffold7926-snap-gene-0.19, maker-scaffold793-snap-gene-0.27, maker-scaffold794-snap-gene-0.23, maker-scaffold7963-snap-gene-0.43, maker-scaffold800-snap-gene-1.30, maker-scaffold8012-snap-gene-0.34, maker-scaffold8066-augustus-gene-0.35, maker-scaffold8077-snap-gene-1.51, maker-scaffold8105-augustus-gene-0.22, maker-scaffold8150-snap-gene-0.19, maker-scaffold8154-snap-gene-0.26, maker-scaffold8180-snap-gene-0.15, maker-scaffold8186-snap-gene-0.54,
maker-scaffold821-snap-gene-0.43, maker-scaffold8240-augustus-gene-0.20, maker-scaffold8250-augustus-gene-0.17, maker-scaffold826-snap-gene-0.35, maker-scaffold8262-augustus-gene-0.33, maker-scaffold8314-augustus-gene-0.29, maker-scaffold8398-snap-gene-0.42, maker-scaffold8407-augustus-gene-0.14, maker-scaffold8469-augustus-gene-0.9, maker-scaffold850-augustus-gene-2.7, maker-scaffold8505-snap-gene-0.24, maker-scaffold8512-snap-gene-0.14, maker-scaffold8521-augustus-gene-0.5, maker-scaffold8539-augustus-gene-0.16, maker-scaffold8554-augustus-gene-0.31, maker-scaffold8587-snap-gene-0.18, maker-scaffold8591-snap-gene-0.3, maker-scaffold8644-snap-gene-0.21, maker-scaffold8672-augustus-gene-0.5, maker-scaffold869-snap-gene-0.34, maker-scaffold8746-snap-gene-0.31, maker-scaffold878-augustus-gene-0.20, maker-scaffold8796-snap-gene-0.33, maker-scaffold8798-snap-gene-0.22, maker-scaffold88-snap-gene-0.28,
maker-scaffold880-snap-gene-3.38, maker-scaffold8825-augustus-gene-0.37, maker-scaffold883-snap-gene-2.52, maker-scaffold887-augustus-gene-0.13, maker-scaffold904-snap-gene-0.49, maker-scaffold907-augustus-gene-0.31, maker-scaffold9144-augustus-gene-0.17, maker-scaffold9167-augustus-gene-0.22, maker-scaffold9204-augustus-gene-0.14, maker-scaffold925-snap-gene-1.42, maker-scaffold927-augustus-gene-0.18, maker-scaffold9280-augustus-gene-0.18, maker-scaffold9334-augustus-gene-0.24, maker-scaffold941-snap-gene-1.33, maker-scaffold9457-snap-gene-0.6, maker-scaffold9471-snap-gene-0.29, maker-scaffold9472-snap-gene-0.37, maker-scaffold973-snap-gene-1.25, maker-scaffold973-snap-gene-3.40, maker-scaffold9738-snap-gene-1.8, maker-scaffold9749-augustus-gene-0.8, maker-scaffold981-snap-gene-1.38, maker-scaffold9888-augustus-gene-0.4, maker-scaffold9926-snap-gene-0.63, maker-scaffold993-snap-gene-0.23,
maker-scaffold9955-augustus-gene-0.20, maker-scaffold9972-augustus-gene-1.38, snap_masked-C8328077-abinit-gene-0.0, snap_masked-scaffold10125-abinit-gene-0.16, snap_masked-scaffold10177-abinit-gene-0.6, snap_masked-scaffold105-abinit-gene-5.33, snap_masked-scaffold1064-abinit-gene-3.6, snap_masked-scaffold1109-abinit-gene-1.29, snap_masked-scaffold11261-abinit-gene-0.12, snap_masked-scaffold12512-abinit-gene-0.0, snap_masked-scaffold130-abinit-gene-3.20, snap_masked-scaffold13228-abinit-gene-0.14, snap_masked-scaffold1346-abinit-gene-0.23, snap_masked-scaffold13748-abinit-gene-0.1, snap_masked-scaffold1383-abinit-gene-1.4, snap_masked-scaffold1402-abinit-gene-1.15, snap_masked-scaffold1449-abinit-gene-0.4, snap_masked-scaffold15917-abinit-gene-0.7, snap_masked-scaffold16127-abinit-gene-0.1, snap_masked-scaffold1719-abinit-gene-0.19, snap_masked-scaffold1850-abinit-gene-1.28, snap_masked-scaffold1882-abinit-gene-1.13, snap_masked-scaffold2033-abinit-gene-0.17, snap_masked-scaffold2055-abinit-gene-1.28, snap_masked-scaffold2150-abinit-gene-0.20,
snap_masked-scaffold225-abinit-gene-0.31, snap_masked-scaffold2296-abinit-gene-0.12, snap_masked-scaffold2364-abinit-gene-0.9, snap_masked-scaffold2381-abinit-gene-0.25, snap_masked-scaffold2382-abinit-gene-0.6, snap_masked-scaffold2396-abinit-gene-0.13, snap_masked-scaffold2488-abinit-gene-0.19, snap_masked-scaffold2737-abinit-gene-1.20, snap_masked-scaffold2788-abinit-gene-4.6, snap_masked-scaffold2799-abinit-gene-0.19, snap_masked-scaffold2866-abinit-gene-0.13, snap_masked-scaffold2882-abinit-gene-0.7, snap_masked-scaffold2894-abinit-gene-0.16, snap_masked-scaffold2905-abinit-gene-0.11, snap_masked-scaffold2908-abinit-gene-0.7, snap_masked-scaffold2913-abinit-gene-1.15, snap_masked-scaffold2915-abinit-gene-0.7, snap_masked-scaffold2995-abinit-gene-0.12, snap_masked-scaffold3014-abinit-gene-0.13, snap_masked-scaffold3067-abinit-gene-0.21, snap_masked-scaffold3092-abinit-gene-0.21, snap_masked-scaffold3109-abinit-gene-0.10, snap_masked-scaffold3208-abinit-gene-0.11, snap_masked-scaffold3283-abinit-gene-0.19, snap_masked-scaffold3460-abinit-gene-2.11,
snap_masked-scaffold3487-abinit-gene-1.19, snap_masked-scaffold3562-abinit-gene-0.10, snap_masked-scaffold3674-abinit-gene-1.9, snap_masked-scaffold37-abinit-gene-0.14, snap_masked-scaffold3701-abinit-gene-0.16, snap_masked-scaffold3714-abinit-gene-3.12, snap_masked-scaffold3803-abinit-gene-0.15, snap_masked-scaffold391-abinit-gene-0.15, snap_masked-scaffold3997-abinit-gene-0.27, snap_masked-scaffold4061-abinit-gene-0.3, snap_masked-scaffold414-abinit-gene-0.28, snap_masked-scaffold4140-abinit-gene-0.26, snap_masked-scaffold4150-abinit-gene-0.4, snap_masked-scaffold4172-abinit-gene-1.10, snap_masked-scaffold4174-abinit-gene-0.25, snap_masked-scaffold435-abinit-gene-1.20, snap_masked-scaffold442-abinit-gene-3.8, snap_masked-scaffold4486-abinit-gene-0.16, snap_masked-scaffold4603-abinit-gene-0.20, snap_masked-scaffold4944-abinit-gene-0.10, snap_masked-scaffold4998-abinit-gene-0.10, snap_masked-scaffold5032-abinit-gene-0.11, snap_masked-scaffold5060-abinit-gene-0.26, snap_masked-scaffold5278-abinit-gene-0.17, snap_masked-scaffold5350-abinit-gene-0.35,
snap_masked-scaffold5473-abinit-gene-1.3, snap_masked-scaffold5477-abinit-gene-0.20, snap_masked-scaffold5547-abinit-gene-0.24, snap_masked-scaffold5567-abinit-gene-2.12, snap_masked-scaffold5635-abinit-gene-0.25, snap_masked-scaffold5659-abinit-gene-0.30, snap_masked-scaffold5730-abinit-gene-1.13, snap_masked-scaffold5832-abinit-gene-0.14, snap_masked-scaffold5884-abinit-gene-0.25, snap_masked-scaffold5926-abinit-gene-1.18, snap_masked-scaffold6039-abinit-gene-0.19, snap_masked-scaffold6126-abinit-gene-1.5, snap_masked-scaffold616-abinit-gene-0.23, snap_masked-scaffold6345-abinit-gene-1.11, snap_masked-scaffold637-abinit-gene-0.21, snap_masked-scaffold6382-abinit-gene-1.22, snap_masked-scaffold6638-abinit-gene-0.23, snap_masked-scaffold7158-abinit-gene-0.23, snap_masked-scaffold7243-abinit-gene-1.25, snap_masked-scaffold7299-abinit-gene-0.14, snap_masked-scaffold738-abinit-gene-2.19, snap_masked-scaffold738-abinit-gene-2.37, snap_masked-scaffold8164-abinit-gene-0.16, snap_masked-scaffold8262-abinit-gene-0.25, snap_masked-scaffold8292-abinit-gene-0.21,
snap_masked-scaffold848-abinit-gene-2.18, snap_masked-scaffold867-abinit-gene-1.8, snap_masked-scaffold868-abinit-gene-1.12, snap_masked-scaffold882-abinit-gene-0.23, snap_masked-scaffold9125-abinit-gene-0.8, snap_masked-scaffold985-abinit-gene-1.14, snap_masked-scaffold991-abinit-gene-0.19
